A KEGG organism pathway
Organism: Paenibacillus vortex (Prokaryotes > Bacteria > Bacilli > Paenibacillus)
Genes are placed on KEGG's reference pathway by orthology. The organism may not use every step.

[Reactions]
* 1,3,4,6-Tetrachloro-1,4-cyclohexadiene => 2,4,5-Trichloro-2,5-cyclohexadiene-1-ol. 1,3,4,6-Tetrachloro-1,4-cyclohexadiene + H2O <=> 2,4,5-Trichloro-2,5-cyclohexadiene-1-ol + Hydrochloric acid (R05369, EC 3.8.1.5). Catalysed by haloalkane dehalogenase: PVOR_17384.
* 2,4,5-Trichloro-2,5-cyclohexadiene-1-ol => 2,5-Dichloro-2,5-cyclohexadiene-1,4-diol. 2,4,5-Trichloro-2,5-cyclohexadiene-1-ol + H2O <=> 2,5-Dichloro-2,5-cyclohexadiene-1,4-diol + Hydrochloric acid (R05370, EC 3.8.1.5). Catalysed by haloalkane dehalogenase: PVOR_17384.
* Chloroacetic acid => Glycolate. Chloroacetic acid + H2O <=> Glycolate + Hydrochloric acid (R05287, EC 3.8.1.2). Catalysed by 2-haloacid dehalogenase: PVOR_20164.
* 4-Chlorocatechol => 5-Chloro-2-hydroxymuconic semialdehyde. 4-Chlorocatechol + Oxygen <=> 5-Chloro-2-hydroxymuconic semialdehyde (R05406, EC 1.13.11.2). Catalysed by catechol 2,3-dioxygenase: PVOR_27789.
* beta-1,2,3,4,5,6-Hexachlorocyclohexane => beta-2,3,4,5,6-Pentachlorocyclohexanol. beta-1,2,3,4,5,6-Hexachlorocyclohexane + H2O <=> beta-2,3,4,5,6-Pentachlorocyclohexanol + Hydrochloric acid (R07669, EC 3.8.1.5). Catalysed by haloalkane dehalogenase: PVOR_17384.
* beta-2,3,4,5,6-Pentachlorocyclohexanol => beta-2,3,5,6-Tetrachloro-1,4-cyclohexanediol. beta-2,3,4,5,6-Pentachlorocyclohexanol + H2O <=> beta-2,3,5,6-Tetrachloro-1,4-cyclohexanediol + Hydrochloric acid (R07670, EC 3.8.1.5). Catalysed by haloalkane dehalogenase: PVOR_17384.

This pathway is Chlorocyclohexane and chlorobenzene degradation - Paenibacillus vortex.
KEGG pathway pvo00361
Class: Metabolism > Xenobiotics biodegradation and metabolism
